Organism: Cenchrus purpureus
Source: MapMan bin assignment (PLAZA 5.0)

Genes assigned to this bin (23):
GWHGAORA002550, GWHGAORA003072, GWHGAORA003077, GWHGAORA003707, GWHGAORA007397, GWHGAORA012238, GWHGAORA015894, GWHGAORA026334, GWHGAORA026973, GWHGAORA029675, GWHGAORA030735, GWHGAORA032606, GWHGAORA037256, GWHGAORA038024, GWHGAORA038025, GWHGAORA038665, GWHGAORA043585, GWHGAORA043754, GWHGAORA045632, GWHGAORA048411, GWHGAORA054599, GWHGAORA056820, GWHGAORA058902

MapMan bin: Cell wall organisation > pectin > rhamnogalacturonan I > modification and degradation > beta-galactosidase (BGAL)
Identifier: 21.3.2.2.3
Parent bin: Cell wall organisation > pectin > rhamnogalacturonan I > modification and degradation
